One subsystem of EMBL GEMs Nocardioides jensenii JCM 1364 NBRC 14755, a genome-scale metabolic model of Nocardioides jensenii JCM 1364 NBRC 14755: 3 reactions and 5 genes.
The model file names no subsystems; reactions are grouped by the subsystem or pathway that their identifiers have in BiGG, VMH, KEGG or MetaCyc, so a group may be only a fragment of its pathway.

- FMN + H2O -> Phosphate + Riboflavin in the cytosol. ACP1 FMN (EC 3.1.3.2), encoded by WP_082748314.1.
- GTP + 3 H2O -> Formate + 2 H+ + Diphosphate + 2 5 Diamino 6 hydroxy 4 5 phosphoribosylamino pyrimidine in the cytosol. GTP cyclohydrolase II, encoded by WP_067430571.1 or WP_067434691.1 or WP_082748207.1.
- H+ + H2O + 2 5 Diamino 6 hydroxy 4 5 phosphoribosylamino pyrimidine -> 5-Amino-6-(5'-phosphoribosylamino)uracil + Ammonium in the cytosol. Diaminohydroxyphosphoribosylaminopyrimidine deaminase, encoded by WP_067434694.1.

Genes: WP_082748314.1, WP_067434694.1, WP_067430571.1, WP_067434691.1, WP_082748207.1

Subsystem: Riboflavin metabolism